Heparin biosynthesis in Tursiops truncatus

Class: Glycan metabolism. Proteins placed by automatic annotation (unreviewed entries).

Member: heparosan-N-sulfate-glucuronate 5-epimerase (EC 5.1.3.17). Genes: GLCE (A0A2U4CGG9)
  [heparosan-N-sulfate](n) = [heparan-N-sulfate](n) [RHEA:20197]
Member: [heparan sulfate]-glucosamine N-sulfotransferase (EC 2.8.2.8). Genes: NDST1 (A0A2U4AH41)
  alpha-D-glucosaminyl-[heparan sulfate](n) + 3'-phosphoadenylyl sulfate = N-sulfo-alpha-D-glucosaminyl-[heparan sulfate](n) + adenosine 3',5'-bisphosphate + 2 H(+) [RHEA:21980]
Other members. Genes: LOC101326359 (A0A2U4ARN8), NDST2 (A0A2U4BES0), LOC101340069 (A0A6J3RCU7)
